Siroheme biosynthesis in Alicycliphilus denitrificans K601

Class: Porphyrin-containing compound metabolism. Proteins placed by automatic annotation (unreviewed entries).

Other members. Genes: Alide2_2352 (F4GBE3), Alide2_2591 (F4GER2)
